MapMan bin: Cell wall organisation > sporopollenin
Species: Oryza brachyantha
Database: MapMan bin assignment (PLAZA 5.0)
Identifier: 21.8
Parent bin: Cell wall organisation
Child terms with annotated genes: Cell wall organisation > sporopollenin > biosynthesis (6); Cell wall organisation > sporopollenin > export (1); Cell wall organisation > sporopollenin > exine wall formation (3)

Cell wall organisation > sporopollenin > biosynthesis (6):
- LOC102700767 (type III polyketide synthase B)
- LOC102702039 (type III polyketide synthase A-like)
- OB03G15110
- OB08G12200
- OB04G23000
- LOC102705658 (PHD finger protein PERSISTENT TAPETAL CELL 1)

Cell wall organisation > sporopollenin > export (1):
OB06G28370

Cell wall organisation > sporopollenin > exine wall formation (3):
LOC102705342, OB11G22040, OB03G46470
